UDP-alpha-D-xylose biosynthesis in Sinorhizobium saheli

Class: Nucleotide-sugar biosynthesis. Proteins placed by automatic annotation (unreviewed entries).

Other members. Genes: ATB98_07860 (A0A178Y8Q2)
